A KEGG organism pathway
Organism: Glutamicibacter halophytocola (Prokaryotes > Bacteria > Actinomycetota > Glutamicibacter)
Genes are placed on KEGG's reference pathway by orthology. The organism may not use every step.

Reaction sequence 1
(1) D-Ribulose 5-phosphate + Formaldehyde <=> D-arabino-Hex-3-ulose 6-phosphate (R05338, EC 4.1.2.43). Catalysed by 3-hexulose-6-phosphate synthase: AOZ07_14970.
(2) D-arabino-Hex-3-ulose 6-phosphate <=> D-Fructose 6-phosphate (R05339, EC 5.3.1.27). Catalysed by 6-phospho-3-hexuloisomerase: AOZ07_14975.
(3) D-Fructose 6-phosphate => D-Fructose 1,6-bisphosphate. ATP + D-Fructose 6-phosphate <=> ADP + D-Fructose 1,6-bisphosphate (R00756, EC 2.7.1.11). Catalysed by ATP-dependent phosphofructokinase / diphosphate-dependent phosphofructokinase: AOZ07_12230.
(4) D-Fructose 1,6-bisphosphate <=> D-Glyceraldehyde 3-phosphate. D-Fructose 1,6-bisphosphate <=> Glycerone phosphate + D-Glyceraldehyde 3-phosphate (R01068, EC 4.1.2.13). Catalysed by fructose-bisphosphate aldolase, class II: AOZ07_01125.

Reaction sequence 2
(1) 3-Phospho-D-glycerate => 3-Phosphonooxypyruvate. 3-Phospho-D-glycerate + NAD+ <=> 3-Phosphonooxypyruvate + NADH + H+ (R01513, EC 1.1.1.95). Catalysed by D-3-phosphoglycerate dehydrogenase / 2-oxoglutarate reductase: AOZ07_07305.
(2) 3-Phosphonooxypyruvate => O-Phospho-L-serine. O-Phospho-L-serine + 2-Oxoglutarate <=> 3-Phosphonooxypyruvate + L-Glutamate (R04173, EC 2.6.1.52). Catalysed by phosphoserine aminotransferase: AOZ07_03320.
(3) O-Phospho-L-serine => L-Serine. O-Phospho-L-serine + H2O <=> L-Serine + Orthophosphate (R00582, EC 3.1.3.3). Catalysed by phosphoserine phosphatase: AOZ07_08215.

Further reactions
* Glycine => L-Serine. 5,10-Methylenetetrahydrofolate + Glycine + H2O <=> Tetrahydrofolate + L-Serine (R00945, EC 2.1.2.1). Catalysed by glycine hydroxymethyltransferase: AOZ07_13505, AOZ07_16515.
* L-Serine => Hydroxypyruvate. L-Serine + Glyoxylate <=> Hydroxypyruvate + Glycine (R00588, EC 2.6.1.45). Catalysed by alanine-glyoxylate transaminase / serine-glyoxylate transaminase / serine-pyruvate transaminase: AOZ07_05455.
* 2-Phospho-D-glycerate <=> Phosphoenolpyruvate. 2-Phospho-D-glycerate <=> Phosphoenolpyruvate + H2O (R00658, EC 4.2.1.11). Catalysed by enolase 1/2/3: eno (AOZ07_04115).
* Acetate <=> Acetyl-CoA. ATP + Acetate + CoA <=> AMP + Diphosphate + Acetyl-CoA (R00235, EC 6.2.1.1). Catalysed by acetyl-CoA synthetase: AOZ07_01720, AOZ07_07720, AOZ07_07745, AOZ07_12910.
* D-Fructose 1,6-bisphosphate => D-Fructose 6-phosphate. D-Fructose 1,6-bisphosphate + H2O <=> D-Fructose 6-phosphate + Orthophosphate (R00762, EC 3.1.3.11). Catalysed by fructose-1,6-bisphosphatase II: AOZ07_04250.
* L-Serine => 5,10-Methylenetetrahydromethanopterin. L-Serine + 5,6,7,8-Tetrahydromethanopterin <=> 5,10-Methylenetetrahydromethanopterin + Glycine + H2O (R09099, EC 2.1.2.1). Catalysed by glycine hydroxymethyltransferase: AOZ07_13505, AOZ07_16515.
* 2-Phospho-D-glycerate <=> 3-Phospho-D-glycerate (R01518, EC 5.4.2.11). Catalysed by 2,3-bisphosphoglycerate-dependent phosphoglycerate mutase: AOZ07_02720.
* Formaldehyde => Formate. Formaldehyde + NAD+ + H2O <=> Formate + NADH + H+ (R00604, EC 1.2.1.46). Catalysed by glutathione-independent formaldehyde dehydrogenase: AOZ07_16440.

The pathway described above: Methane metabolism - Glutamicibacter halophytocola
KEGG pathway gar00680
Class: Metabolism > Energy metabolism

Modules complete in this genome
* Serine biosynthesis, glycerate-3P => serine (M00020)
* Formaldehyde assimilation, ribulose monophosphate pathway (M00345)
